Transport in Runella limosa DSM 17973
Subsystem of EMBL GEMs Runella limosa DSM 17973, a genome-scale metabolic model of Runella limosa DSM 17973. It holds 56 reactions and 32 genes.
The model file names no subsystems; reactions are grouped by the subsystem or pathway that their identifiers have in BiGG, VMH, KEGG or MetaCyc, so a group may be only a fragment of its pathway.

1. 2 Phosphoglycolate transport inout via proton symport
   H+ [extracellular space] + 2-Phosphoglycolate [extracellular space] <=> 2-Phosphoglycolate [cytosol] + H+ [cytosol]

2. 3  AMP transport inout via proton symport
   3'-AMP [extracellular space] + H+ [extracellular space] <=> H+ [cytosol] + 3'-AMP [cytosol]

3. 5 Methylthio D ribose transport inout via proton symport
   5-Methylthio-D-ribose [extracellular space] + H+ [extracellular space] <=> 5-Methylthio-D-ribose [cytosol] + H+ [cytosol]

4. L arabinitol transport via passive diffusion
   L Arabinitol [extracellular space] <=> L Arabinitol [cytosol]

5. Acetoin transport via ABC system
   ATP [cytosol] + H2O [cytosol] + R Acetoin [extracellular space] => ADP [cytosol] + H+ [cytosol] + Phosphate [cytosol] + R Acetoin [cytosol]

6. Butanesulfonate transport via ABC system
   ATP [cytosol] + H2O [cytosol] + Butanesulfonate [extracellular space] => ADP [cytosol] + H+ [cytosol] + Phosphate [cytosol] + Butanesulfonate [cytosol]

7. Cadmium transport out via ABC system, EC 3.6.3.46
   ATP [cytosol] + Cadmium [cytosol] + H2O [cytosol] => ADP [cytosol] + H+ [cytosol] + Phosphate [cytosol] + Cadmium [extracellular space]
   Genes: WP_028523418.1

8. Citrate transport in via Mg complex
   Citrate [extracellular space] + H+ [extracellular space] + Magnesium [extracellular space] => Citrate [cytosol] + H+ [cytosol] + Magnesium [cytosol]
   Genes: WP_028524568.1

9. Citrate transport in via Mn complex
   Citrate [extracellular space] + H+ [extracellular space] + Mn2+ [extracellular space] => Citrate [cytosol] + H+ [cytosol] + Mn2+ [cytosol]
   Genes: WP_028524568.1

10. Citrate transport in via Ni complex
   Citrate [extracellular space] + H+ [extracellular space] + Nickel [extracellular space] => Citrate [cytosol] + H+ [cytosol] + Nickel [cytosol]
   Genes: WP_028524568.1

11. Citrate transport in via Ca complex
   Calcium [extracellular space] + Citrate [extracellular space] + H+ [extracellular space] => Calcium [cytosol] + Citrate [cytosol] + H+ [cytosol]
   Genes: WP_028524568.1

12. Citrate transport in via Zn complex
   Citrate [extracellular space] + H+ [extracellular space] + Zinc [extracellular space] => Citrate [cytosol] + H+ [cytosol] + Zinc [cytosol]
   Genes: WP_028524568.1

13. Copper export via ATPase, EC 3.6.3.4
   ATP [cytosol] + Cu2+ [cytosol] + H2O [cytosol] => ADP [cytosol] + H+ [cytosol] + Phosphate [cytosol] + Cu2+ [extracellular space]
   Genes: WP_028523000.1 or WP_028523292.1 or WP_028523298.1 or WP_028526732.1

14. Cytidine transport in via proton symport
   Cytidine [extracellular space] + H+ [extracellular space] => Cytidine [cytosol] + H+ [cytosol]
   Genes: WP_028526213.1

15. Diacetyl transport out via proton antiport
   H+ [extracellular space] + Diacetyl [cytosol] => H+ [cytosol] + Diacetyl [extracellular space]

16. D-alanine transport via proton symport
   D-Alanine [extracellular space] + H+ [extracellular space] <=> D-Alanine [cytosol] + H+ [cytosol]
   Genes: WP_028523003.1

17. Ethanolamine transport inout via proton symport
   Ethanolamine [extracellular space] + H+ [extracellular space] => Ethanolamine [cytosol] + H+ [cytosol]
   Genes: WP_028521812.1

18. Ethanesulfonate transport via ABC system
   ATP [cytosol] + H2O [cytosol] + Ethanesulfonate [extracellular space] => ADP [cytosol] + H+ [cytosol] + Phosphate [cytosol] + Ethanesulfonate [cytosol]

19. Iron (II) transport via ABC system
   ATP [cytosol] + H2O [cytosol] + Fe2+ [extracellular space] => ADP [cytosol] + Fe2+ [cytosol] + H+ [cytosol] + Phosphate [cytosol]
   Genes: WP_028523840.1 or WP_028526170.1

20. Iron  III  dicitrate transport via ABC system
   ATP [cytosol] + H2O [cytosol] + 2 Citrate [extracellular space] + Fe3+ [extracellular space] => ADP [cytosol] + 2 Citrate [cytosol] + Fe3+ [cytosol] + H+ [cytosol] + Phosphate [cytosol]
   Genes: WP_028524669.1 or WP_028526031.1

21. Fumarate reversible transport via symport
   Fumarate [extracellular space] + H+ [extracellular space] <=> Fumarate [cytosol] + H+ [cytosol]
   Genes: WP_028523683.1

22. Galactarate transport in via proton symport
   H+ [extracellular space] + D Galactarate [extracellular space] => H+ [cytosol] + D Galactarate [cytosol]

23. D galactose transport in via proton symport
   D-Galactose [extracellular space] + H+ [extracellular space] => D-Galactose [cytosol] + H+ [cytosol]
   Genes: WP_028523827.1

24. Galactitol transport via PEP:Pyr PTS
   Phosphoenolpyruvate [cytosol] + Galactitol [extracellular space] => Galactitol 1-phosphate [cytosol] + Pyruvate [cytosol]

25. D-galacturonate transport via proton symport, reversible
   D-Galacturonate [extracellular space] + H+ [extracellular space] <=> D-Galacturonate [cytosol] + H+ [cytosol]
   Genes: WP_028523742.1 or WP_028523784.1

26. D gluconate transport via proton symport
   H+ [extracellular space] + D Gluconate [extracellular space] => H+ [cytosol] + D Gluconate [cytosol]
   Genes: WP_028526579.1

27. D-gluconate transport via proton symport, reversible
   D-Gluconate [extracellular space] + H+ [extracellular space] <=> D-Gluconate [cytosol] + H+ [cytosol]
   Genes: WP_028521876.1 or WP_028524062.1 or WP_028524187.1 or WP_028526579.1

28. D-glucuronate transport via proton symport, reversible
   D-Glucuronate [extracellular space] + H+ [extracellular space] <=> D-Glucuronate [cytosol] + H+ [cytosol]
   Genes: WP_028523742.1 or WP_028523784.1

29. Glucan transport via ATP transporter
   ATP [cytosol] + H2O [cytosol] + Beta-1,3/1,4-glucan (Barley, n=6, Glc beta1->3,4 Glc) [extracellular space] => ADP [cytosol] + H+ [cytosol] + Phosphate [cytosol] + Beta-1,3/1,4-glucan (Barley, n=6, Glc beta1->3,4 Glc) [cytosol]

30. Glucan transport via ATP transporter
   ATP [cytosol] + H2O [cytosol] + Beta-1,3/1,4-glucan (Barley, n=4, Glc beta1->3,4 Glc) [extracellular space] => ADP [cytosol] + H+ [cytosol] + Phosphate [cytosol] + Beta-1,3/1,4-glucan (Barley, n=4, Glc beta1->3,4 Glc) [cytosol]

31. L glutamate transport via proton symport  reversible
   L-Glutamate [extracellular space] + H+ [extracellular space] <=> L-Glutamate [cytosol] + H+ [cytosol]
   Genes: WP_028524350.1

32. Na+/glutamate symport
   L-Glutamate [extracellular space] + Sodium [extracellular space] => L-Glutamate [cytosol] + Sodium [cytosol]
   Genes: WP_028524350.1

33. Glycine betaine transport via proton symport, reversible
   Glycine betaine [extracellular space] + H+ [extracellular space] <=> Glycine betaine [cytosol] + H+ [cytosol]

34. Glycerol transport via uniport (facilitated diffusion)
   Glycerol [extracellular space] => Glycerol [cytosol]
   Genes: WP_028524609.1

35. Hexadecanoate transport via proton symport
   H+ [periplasm] + Hexadecanoate (n-C16:0) [periplasm] => H+ [cytosol] + Hexadecanoate (n-C16:0) [cytosol]
   Genes: WP_051397836.1

36. Hexanesulfonate transport via ABC system
   ATP [cytosol] + H2O [cytosol] + Hexanesulfonate [extracellular space] => ADP [cytosol] + H+ [cytosol] + Phosphate [cytosol] + Hexanesulfonate [cytosol]

37. Isocitrate transport in via Mg complex
   H+ [extracellular space] + Magnesium [extracellular space] + Isocitrate [extracellular space] => H+ [cytosol] + Isocitrate [cytosol] + Magnesium [cytosol]
   Genes: WP_028524568.1

38. Inositol transport in via proton symport
   H+ [extracellular space] + Myo-Inositol [extracellular space] <=> H+ [cytosol] + Myo-Inositol [cytosol]

39. Isethionate transport via ABC system
   ATP [cytosol] + H2O [cytosol] + Isethionate [extracellular space] => ADP [cytosol] + H+ [cytosol] + Phosphate [cytosol] + Isethionate [cytosol]

40. Potassium transport via uniport (facilitated diffusion)
   Potassium [extracellular space] => Potassium [cytosol]
   Genes: WP_037299555.1

41. L lysine transport out via proton antiport reversible
   L-Lysine [cytosol] + H+ [extracellular space] => H+ [cytosol] + L-Lysine [extracellular space]
   Genes: WP_051397775.1

42. L malate reversible transport via proton symport
   H+ [extracellular space] + L-Malate [extracellular space] <=> H+ [cytosol] + L-Malate [cytosol]
   Genes: WP_028523683.1

43. MALTHPabc
   ATP [cytosol] + H2O [cytosol] + Maltoheptaose [extracellular space] => ADP [cytosol] + H+ [cytosol] + Maltoheptaose [cytosol] + Phosphate [cytosol]

44. Magnesium transport in/out via permease (no H+)
   Magnesium [extracellular space] => Magnesium [cytosol]
   Genes: WP_028522992.1 or WP_028524540.1

45. Ornithine transport in via proton symport
   H+ [extracellular space] + L Ornithine [extracellular space] => H+ [cytosol] + L Ornithine [cytosol]

46. Inorganic diphosphatase (sodium translocation)
   H2O [cytosol] + Sodium [cytosol] + Diphosphate [cytosol] => H+ [cytosol] + 2 Phosphate [cytosol] + Sodium [extracellular space]
   Genes: WP_028522679.1

47. SKMt2
   H+ [extracellular space] + Shikimate [extracellular space] <=> H+ [cytosol] + Shikimate [cytosol]
   Genes: WP_037299012.1

48. Sulfate transport in via proton symport
   H+ [extracellular space] + Sulfate [extracellular space] => H+ [cytosol] + Sulfate [cytosol]
   Genes: WP_037300653.1 or WP_084332277.1

49. Sulfur diffusion
   Sulfur [extracellular space] <=> Sulfur [cytosol]
   Genes: none (spontaneous)

50. Sulfoacetate transport via ABC system
   ATP [cytosol] + H2O [cytosol] + Sulfoacetate [extracellular space] => ADP [cytosol] + H+ [cytosol] + Phosphate [cytosol] + Sulfoacetate [cytosol]

51. Thiamine transport via ABC system
   ATP [cytosol] + H2O [cytosol] + Thiamin [extracellular space] => ADP [cytosol] + H+ [cytosol] + Phosphate [cytosol] + Thiamin [cytosol]

52. Thymidine transport in via proton symport
   H+ [extracellular space] + Thymidine [extracellular space] => H+ [cytosol] + Thymidine [cytosol]
   Genes: WP_028526213.1

53. Urate permease
   H+ [extracellular space] + Urate [extracellular space] <=> H+ [cytosol] + Urate [cytosol]

54. Oligo-xylan ABC transport
   ATP [cytosol] + H2O [cytosol] + Xylan (4 backbone units, 1 glcur side chain) [extracellular space] => ADP [cytosol] + H+ [cytosol] + Phosphate [cytosol] + Xylan (4 backbone units, 1 glcur side chain) [cytosol]

55. Citrate transport in via Co complex
   Citrate [extracellular space] + Co2+ [extracellular space] + H+ [extracellular space] => Citrate [cytosol] + Co2+ [cytosol] + H+ [cytosol]
   Genes: WP_028524568.1

56. Cobalt (Co+2) transport via diffusion (extracellular to cytoplasm)
   Co2+ [cytosol] <=> Co2+ [extracellular space]
   Genes: WP_028522992.1